Organism: Aquitalea magnusonii. Proteins placed by automatic annotation (unreviewed entries).

Member: long-chain-acyl-CoA dehydrogenase (EC 1.3.8.8); medium-chain acyl-CoA dehydrogenase (EC 1.3.8.7). Genes: DFR38_102205 (A0A318JQL7), DLM_1059 (A0A3G9GDG2)
  a long-chain 2,3-saturated fatty acyl-CoA + oxidized [electron-transfer flavoprotein] + H(+) = a long-chain (2E)-enoyl-CoA + reduced [electron-transfer flavoprotein] [RHEA:17721]
  a medium-chain 2,3-saturated fatty acyl-CoA + oxidized [electron-transfer flavoprotein] + H(+) = a medium-chain (2E)-enoyl-CoA + reduced [electron-transfer flavoprotein] [RHEA:14477]
Member: 3-hydroxyacyl-CoA dehydrogenase (EC 1.1.1.35). Genes: DFR38_102202 (A0A318JPP2), DLM_1063 (A0A3G9GD28)
  a (3S)-3-hydroxyacyl-CoA + NAD(+) = a 3-oxoacyl-CoA + NADH + H(+) [RHEA:22432]
Other members. Genes: DFR38_101246 (A0A318JZJ7), DLM_1807 (A0A3G9GF25)

Pathway: fatty acid beta-oxidation (lipid metabolism) in Aquitalea magnusonii.
